menaquinol-4 biosynthesis I in Hypericibacter adhaerens
Subsystem of Hypericibacter-adhaerens (paromita98/RECONSTRUCTION-OF-GENOME-SCALE-METABOLIC-MODEL), a genome-scale metabolic model of Hypericibacter adhaerens. It holds 3 reactions and 1 gene.

1. rxn04674, EC 2.1.1.163
   S-Adenosyl-L-methionine + Demethylphylloquinone => H+ + S-Adenosyl-homocysteine + Vitamin K1  (cytosol)
   Genes: NZ_CP042582_1_5861516_5860770

2. S-adenosylmethione:2-demthylmenaquinole methyltransferase (menaquinone 8), EC 2.1.1.163
   S-Adenosyl-L-methionine + 2-Demethylmenaquinol 8 => H+ + S-Adenosyl-homocysteine + Menaquinol 8  (cytosol)
   Genes: NZ_CP042582_1_5861516_5860770

3. RXN-9220, EC 2.1.1.163
   S-Adenosyl-L-methionine + 2-[(2E,6E,10E,14E,18E)-3,7,11,15,19,23-hexamethyltetracosa-2,6,10,14,18,22-hexaen-1-yl]naphthalene-1,4-diol => H+ + S-Adenosyl-homocysteine + Menaquinol6  (cytosol)
   Genes: NZ_CP042582_1_5861516_5860770